Organism: Micromonospora narathiwatensis. Proteins placed by automatic annotation (unreviewed entries).

Other members. Genes: lspA (GA0070621_3100, A0A1A8ZW85)

Pathway: lipoprotein biosynthesis (signal peptide cleavage) (protein modification) in Micromonospora narathiwatensis.
